One subsystem of EMBL GEMs Aquimonas voraii DSM 16957, a genome-scale metabolic model of Aquimonas voraii DSM 16957: 11 reactions and 12 genes.
The model file names no subsystems; reactions are grouped by the subsystem or pathway that their identifiers have in BiGG, VMH, KEGG or MetaCyc, so a group may be only a fragment of its pathway.

reaction | equation | compartment | EC | gene rule | PMID
Alkaline phosphatase  Dihydroneopterin | 2-Amino-4-hydroxy-6-(erythro-1,2,3-trihydroxypropyl)dihydropteridine triphosphate + 3 H2O -> Dihydroneopterin + 2 H+ + 3 Phosphate | cytosol | 3.1.3.1 | WP_091246094.1 | -
Glycolaldehyde dehydrogenase | Glycolaldehyde + H2O + NAD+ -> Glycolate + 2 H+ + NADH | cytosol | 1.2.1.21 | - | -
Glycine Cleavage System | Glycine + NAD+ + 5,6,7,8-Tetrahydrofolate -> CO2 + 5,10-Methylenetetrahydrofolate + NADH + Ammonium | cytosol | 2.1.2.10 | (WP_091238687.1 and WP_091238826.1 and WP_091242001.1 and WP_091242004.1) or (WP_091238687.1 and WP_091241585.1 and WP_091242001.1 and WP_091242004.1) | -
Methylenetetrahydrofolate dehydrogenase (NADP) | 5,10-Methylenetetrahydrofolate + NADP+ <-> 5,10-Methenyltetrahydrofolate + NADPH | cytosol | 1.5.1.5 | WP_091240824.1 | -
Methenyltetrahydrofolate cyclohydrolase | H2O + 5,10-Methenyltetrahydrofolate <-> 10-Formyltetrahydrofolate + H+ | cytosol | 3.5.4.9 | WP_091240824.1 | -
Tetrahydrofolate aminomethyltransferase | H2O + 5,10-Methenyltetrahydrofolate -> 5-Formyltetrahydrofolate + H+ | cytosol | 2.1.2.10 | WP_091241792.1 | -
Aminomethyltransferase | 5-Formyltetrahydrofolate + H+ -> H2O + 5,10-Methenyltetrahydrofolate | cytosol | 2.1.2.10 | WP_091242744.1 | -
5 formethyltetrahydrofolate cyclo ligase | 5-Formyltetrahydrofolate + ATP -> ADP + 5,10-Methenyltetrahydrofolate + Phosphate | cytosol | 6.3.3.2 | WP_091242744.1 | -
5 10 methylenetetrahydrofolatereductase  NADPH | 2 H+ + 5,10-Methylenetetrahydrofolate + NADPH -> 5-Methyltetrahydrofolate + NADP+ | cytosol | 1.5.1.20 | WP_091240913.1 | -
2-amino-4-hydroxy-6-hydroxymethyldihydropteridine diphosphokinase | ATP + 2 Amino 4 hydroxy 6 hydroxymethyl 7 8 dihydropteridine -> AMP + H+ + 2 Amino 4 hydroxy 6 hydroxymethyl 7 8 dihydropteridine diphosphate | cytosol | - | WP_091243298.1 | -
Dihydropteroate synthase | 4-Aminobenzoate + 2 Amino 4 hydroxy 6 hydroxymethyl 7 8 dihydropteridine diphosphate -> Dihydropteroate + Diphosphate | cytosol | 2.5.1.15 | WP_091240342.1 | -

Genes: WP_091246094.1, WP_091240342.1, WP_091242744.1, WP_091238687.1, WP_091238826.1, WP_091242001.1, WP_091242004.1, WP_091241585.1, WP_091243298.1, WP_091240824.1, WP_091240913.1, WP_091241792.1

Subsystem: Folate Metabolism